# Porphyrin metabolism - Bradyrhizobium xenonodulans
KEGG pathway bxn00860
Organism: Bradyrhizobium xenonodulans (Prokaryotes > Bacteria > Alphaproteobacteria > Bradyrhizobium)
Projected from a reference pathway through KEGG orthologs, so not all of it need apply to this organism.
Only part of this genome's gene assignments is listed here.
Class: Metabolism > Metabolism of cofactors and vitamins

## Cobalamin biosynthesis, cobyrinate a,c-diamide => cobalamin (module M00122, complete in this genome)
1) Cob(II)yrinate a,c diamide => Adenosyl cobyrinate a,c diamide. 2 ATP + 2 Cob(II)yrinate a,c diamide + [Reduced NADPH---hemoprotein reductase] <=> 2 Triphosphate + 2 Adenosyl cobyrinate a,c diamide + [Oxidized NADPH---hemoprotein reductase] (R12184, EC 2.5.1.17). Catalysed by cob(I)alamin adenosyltransferase: cobO (I3J27_12715).
2) Adenosyl cobyrinate a,c diamide => Adenosyl cobyrinate hexaamide. Adenosyl cobyrinate a,c diamide + 4 L-Glutamine + 4 ATP + 4 H2O <=> Adenosyl cobyrinate hexaamide + 4 L-Glutamate + 4 Orthophosphate + 4 ADP (R05225, EC 6.3.5.10). Catalysed by adenosylcobyric acid synthase: I3J27_12710.
3) Adenosyl cobyrinate hexaamide => Adenosyl cobinamide. ATP + Adenosyl cobyrinate hexaamide + (R)-1-Aminopropan-2-ol <=> ADP + Orthophosphate + Adenosyl cobinamide (R07302, EC 6.3.1.10). Catalysed by cobalamin biosynthesis protein CobC: cobD (I3J27_12705); adenosylcobinamide-phosphate synthase: cbiB (I3J27_12700).
4) Adenosyl cobinamide => Adenosyl cobinamide phosphate. Adenosyl cobinamide + ATP <=> Adenosyl cobinamide phosphate + ADP (R05221, EC 2.7.1.156). Catalysed by adenosylcobinamide kinase / adenosylcobinamide-phosphate guanylyltransferase: cobU (I3J27_12695). Alternatively: Adenosyl cobinamide + GTP <=> Adenosyl cobinamide phosphate + GDP (R06558, EC 2.7.1.156). Catalysed by adenosylcobinamide kinase / adenosylcobinamide-phosphate guanylyltransferase: cobU.
* Alternative to steps 3-4: Adenosyl cobyrinate hexaamide => Adenosyl cobinamide phosphate. Adenosyl cobyrinate hexaamide + D-1-Aminopropan-2-ol O-phosphate + ATP <=> Adenosyl cobinamide phosphate + ADP + Orthophosphate (R06529, EC 6.3.1.10). Catalysed by cobalamin biosynthesis protein CobC: cobD; adenosylcobinamide-phosphate synthase: cbiB.
5) Adenosyl cobinamide phosphate => Adenosine-GDP-cobinamide. Adenosyl cobinamide phosphate + GTP <=> Adenosine-GDP-cobinamide + Diphosphate (R05222, EC 2.7.7.62). Catalysed by adenosylcobinamide kinase / adenosylcobinamide-phosphate guanylyltransferase: cobU.
6) New starting compound: Dimethylbenzimidazole => N1-(5-Phospho-alpha-D-ribosyl)-5,6-dimethylbenzimidazole. Nicotinate D-ribonucleotide + Dimethylbenzimidazole <=> Nicotinate + N1-(5-Phospho-alpha-D-ribosyl)-5,6-dimethylbenzimidazole + H+ (R04148, EC 2.4.2.21). Catalysed by nicotinate-nucleotide--dimethylbenzimidazole phosphoribosyltransferase: cobT (I3J27_12795).
7) N1-(5-Phospho-alpha-D-ribosyl)-5,6-dimethylbenzimidazole => alpha-Ribazole. N1-(5-Phospho-alpha-D-ribosyl)-5,6-dimethylbenzimidazole + H2O <=> alpha-Ribazole + Orthophosphate (R04594, EC 3.1.3.73). Catalysed by alpha-ribazole phosphatase: I3J27_12800.
8) Adenosine-GDP-cobinamide + alpha-Ribazole => Cobamide coenzyme. Cobamide coenzyme + GMP <=> Adenosine-GDP-cobinamide + alpha-Ribazole (R05223, EC 2.7.8.26). Catalysed by adenosylcobinamide-GDP ribazoletransferase: cobS (I3J27_12690).

## Heme biosynthesis, plants and bacteria, glutamate => heme (module M00121, partly present)
1) L-Glutamate => L-Glutamyl-tRNA(Glu). tRNA(Glu) + L-Glutamate + ATP <=> L-Glutamyl-tRNA(Glu) + Diphosphate + AMP (R05578, EC 6.1.1.17). Catalysed by glutamyl-tRNA synthetase: gltX (I3J27_20515).
2) L-Glutamyl-tRNA(Glu) => (S)-4-Amino-5-oxopentanoate. Reaction R04109.
3) (S)-4-Amino-5-oxopentanoate => 5-Aminolevulinate. Reaction R02272.
4) 5-Aminolevulinate => Porphobilinogen. 2 5-Aminolevulinate <=> Porphobilinogen + 2 H2O (R00036, EC 4.2.1.24). Catalysed by porphobilinogen synthase: hemB (I3J27_21735).
5) Porphobilinogen => Hydroxymethylbilane. 4 Porphobilinogen + H2O <=> Hydroxymethylbilane + 4 Ammonia (R00084, EC 2.5.1.61). Catalysed by hydroxymethylbilane synthase: hemC (I3J27_08115).
6) Hydroxymethylbilane => Uroporphyrinogen III. Reaction R03165.
7) Uroporphyrinogen III => Coproporphyrinogen III. Uroporphyrinogen III <=> Coproporphyrinogen III + 4 CO2 (R03197, EC 4.1.1.37). Catalysed by uroporphyrinogen decarboxylase: hemE (I3J27_08120).
8) Coproporphyrinogen III => Protoporphyrinogen IX. Coproporphyrinogen III + Oxygen <=> Protoporphyrinogen IX + 2 CO2 + 2 H2O (R03220, EC 1.3.3.3). Catalysed by coproporphyrinogen III oxidase: hemF (I3J27_08610). Alternatively: Coproporphyrinogen III + 2 S-Adenosyl-L-methionine <=> Protoporphyrinogen IX + 2 CO2 + 2 L-Methionine + 2 5'-Deoxyadenosine (R06895, EC 1.3.98.3). Catalysed by oxygen-independent coproporphyrinogen III oxidase: hemN (I3J27_34905).
9) Protoporphyrinogen IX => Protoporphyrin. Protoporphyrinogen IX + 3 Acceptor <=> Protoporphyrin + 3 Reduced acceptor (R12605, EC 1.3.99.-). Catalysed by protoporphyrinogen IX oxidase: hemJ (I3J27_00990).
10) Protoporphyrin => Heme. Protoporphyrin + Fe2+ <=> Heme + 2 H+ (R00310, EC 4.98.1.1). Catalysed by protoporphyrin/coproporphyrin ferrochelatase: hemH (I3J27_05115).

## Cobalamin biosynthesis, aerobic, uroporphyrinogen III => precorrin 2 => cobyrinate a,c-diamide (module M00925, partly present)
1) Uroporphyrinogen III => Precorrin 2. 2 S-Adenosyl-L-methionine + Uroporphyrinogen III <=> 2 S-Adenosyl-L-homocysteine + Precorrin 2 (R03194, EC 2.1.1.107). Catalysed by uroporphyrin-III C-methyltransferase / precorrin-2 dehydrogenase / sirohydrochlorin ferrochelatase: cysG (I3J27_35575); uroporphyrin-III C-methyltransferase: cobA (I3J27_12780).
2) Precorrin 2 => Precorrin 3A. Reaction R03948.
3) Precorrin 3A => Precorrin 3B. Precorrin 3A + Oxygen + NADH + H+ <=> Precorrin 3B + NAD+ + H2O (R05217, EC 1.14.13.83). Catalysed by precorrin-3B synthase: cobG (I3J27_12735).
4) Precorrin 3B => Precorrin 4. S-Adenosyl-L-methionine + Precorrin 3B <=> S-Adenosyl-L-homocysteine + Precorrin 4 (R05180, EC 2.1.1.131). Catalysed by precorrin-3B C17-methyltransferase / cobalt-factor III methyltransferase: cobJ (I3J27_12750).
5) Precorrin 4 => Precorrin 5. S-Adenosyl-L-methionine + Precorrin 4 <=> S-Adenosyl-L-homocysteine + Precorrin 5 (R05181, EC 2.1.1.133). Catalysed by precorrin-4/cobalt-precorrin-4 C11-methyltransferase: cobM (I3J27_12770).
6) Precorrin 5 => Precorrin 6X. Precorrin 6X + Acetate + S-Adenosyl-L-homocysteine <=> Precorrin 5 + S-Adenosyl-L-methionine + H2O (R05219, EC 2.1.1.152). Catalysed by precorrin-6A synthase: cobF (I3J27_12790).
7) Precorrin 6X => Precorrin 6Y. Reaction R05150.
8) Precorrin 6Y => Precorrin 8X. 2 S-Adenosyl-L-methionine + Precorrin 6Y <=> 2 S-Adenosyl-L-homocysteine + Precorrin 8X + CO2 (R05149, EC 2.1.1.132). Catalysed by precorrin-6B C5,15-methyltransferase / cobalt-precorrin-6B C5,C15-methyltransferase: cbiE (I3J27_12760).
9) Precorrin 8X => Hydrogenobyrinate. Reaction R05177.
10) Hydrogenobyrinate => Hydrogenobyrinate a,c diamide. Reaction R05224.
11) Hydrogenobyrinate a,c diamide => Cob(II)yrinate a,c diamide. Hydrogenobyrinate a,c diamide + Cobalt ion + ATP + H2O <=> Cob(II)yrinate a,c diamide + Orthophosphate + ADP + H+ (R05227, EC 6.6.1.2). Catalysed by cobaltochelatase CobN: cobN (I3J27_12730); cobaltochelatase CobS: cobS (I3J27_02935).

## Siroheme biosynthesis, glutamyl-tRNA => siroheme (module M00846, partly present)
1) L-Glutamyl-tRNA(Glu) => (S)-4-Amino-5-oxopentanoate. Reaction R04109.
2) (S)-4-Amino-5-oxopentanoate => 5-Aminolevulinate. Reaction R02272.
3) 5-Aminolevulinate => Porphobilinogen. Reaction R00036 (hemB), as in step 4 of module M00121.
4) Porphobilinogen => Hydroxymethylbilane. Reaction R00084 (hemC), as in step 5 of module M00121.
5) Hydroxymethylbilane => Uroporphyrinogen III. Reaction R03165.
6) Uroporphyrinogen III => Precorrin 2. Reaction R03194 (cysG, cobA), as in step 1 of module M00925.
7) Precorrin 2 => Sirohydrochlorin. Precorrin 2 + NAD+ <=> Sirohydrochlorin + NADH + H+ (R03947, EC 1.3.1.76). Catalysed by uroporphyrin-III C-methyltransferase / precorrin-2 dehydrogenase / sirohydrochlorin ferrochelatase: cysG.
8) Sirohydrochlorin => Siroheme. Siroheme + 2 H+ <=> Fe2+ + Sirohydrochlorin (R02864, EC 4.99.1.4). Catalysed by uroporphyrin-III C-methyltransferase / precorrin-2 dehydrogenase / sirohydrochlorin ferrochelatase: cysG.

## Further reactions
* Cobalt-factor III => Cobalt-precorrin 4. S-Adenosyl-L-methionine + Cobalt-factor III + Reduced acceptor <=> S-Adenosyl-L-homocysteine + Cobalt-precorrin 4 + Acceptor (R11580, EC 2.1.1.272). Catalysed by precorrin-3B C17-methyltransferase / cobalt-factor III methyltransferase: cobJ.
* Cobalt-precorrin 4 => Cobalt-precorrin 5A. Cobalt-precorrin 4 + S-Adenosyl-L-methionine <=> Cobalt-precorrin 5A + S-Adenosyl-L-homocysteine (R05810, EC 2.1.1.271). Catalysed by precorrin-4/cobalt-precorrin-4 C11-methyltransferase: cobM.
* Cobalt-dihydro-precorrin 6 => Cobalt-precorrin 7. Cobalt-dihydro-precorrin 6 + S-Adenosyl-L-methionine <=> Cobalt-precorrin 7 + S-Adenosyl-L-homocysteine + CO2 (R07774, EC 2.1.1.196). Catalysed by precorrin-6B C5,15-methyltransferase / cobalt-precorrin-6B C5,C15-methyltransferase: cbiE.
* Cobalt-precorrin 7 => Cobalt-precorrin 8. Cobalt-precorrin 7 + S-Adenosyl-L-methionine <=> Cobalt-precorrin 8 + S-Adenosyl-L-homocysteine (R07775, EC 2.1.1.289). Catalysed by precorrin-6B C5,15-methyltransferase / cobalt-precorrin-6B C5,C15-methyltransferase: cbiE.
* Coproporphyrin III => Fe-coproporphyrin III. Fe-coproporphyrin III + 2 H+ <=> Coproporphyrin III + Fe2+ (R11329, EC 4.99.1.9). Catalysed by protoporphyrin/coproporphyrin ferrochelatase: hemH.
* Glycine => 5-Aminolevulinate. Succinyl-CoA + Glycine <=> 5-Aminolevulinate + CoA + CO2 (R00830, EC 2.3.1.37). Catalysed by 5-aminolevulinate synthase: hemA (I3J27_03865).
* Cob(II)yrinate a,c diamide => Cob(I)yrinate a,c diamide. 2 Cob(II)yrinate a,c diamide + Reduced FMN <=> 2 Cob(I)yrinate a,c diamide + FMN + 2 H+ (R05218, EC 1.16.8.-). Catalysed by cob(II)yrinic acid a,c-diamide reductase: I3J27_06370.
* Cob(I)yrinate a,c diamide => Adenosyl cobyrinate a,c diamide. Cob(I)yrinate a,c diamide + ATP <=> Adenosyl cobyrinate a,c diamide + Triphosphate (R05220, EC 2.5.1.17). Catalysed by cob(I)alamin adenosyltransferase: cobO.
* Uroporphyrinogen I => Coproporphyrinogen I. Uroporphyrinogen I <=> Coproporphyrinogen I + 4 CO2 (R04972, EC 4.1.1.37). Catalysed by uroporphyrinogen decarboxylase: hemE.
* 13(1)-Oxo-magnesium-protoporphyrin IX 13-monomethyl ester => Divinylprotochlorophyllide. 13(1)-Oxo-magnesium-protoporphyrin IX 13-monomethyl ester + S-Adenosyl-L-methionine <=> Divinylprotochlorophyllide + 5'-Deoxyadenosine + L-Methionine (R06270, EC 1.21.98.3). Catalysed by anaerobic magnesium-protoporphyrin IX monomethyl ester cyclase: bchE (I3J27_38880).
* 13(1)-Hydroxy-magnesium-protoporphyrin IX 13-monomethyl ester => 13(1)-Oxo-magnesium-protoporphyrin IX 13-monomethyl ester. 13(1)-Hydroxy-magnesium-protoporphyrin IX 13-monomethyl ester + S-Adenosyl-L-methionine <=> 13(1)-Oxo-magnesium-protoporphyrin IX 13-monomethyl ester + 5'-Deoxyadenosine + L-Methionine (R06269, EC 1.21.98.3). Catalysed by anaerobic magnesium-protoporphyrin IX monomethyl ester cyclase: bchE.
* Magnesium protoporphyrin monomethyl ester => 13(1)-Hydroxy-magnesium-protoporphyrin IX 13-monomethyl ester. Magnesium protoporphyrin monomethyl ester + S-Adenosyl-L-methionine + H2O <=> 13(1)-Hydroxy-magnesium-protoporphyrin IX 13-monomethyl ester + 5'-Deoxyadenosine + L-Methionine (R06268, EC 1.21.98.3). Catalysed by anaerobic magnesium-protoporphyrin IX monomethyl ester cyclase: bchE.
* Fe2+ => Fe3+. Oxygen + 4 Fe2+ + 4 H+ <=> 4 Fe3+ + 2 H2O (R00078, EC 1.16.3.1). Catalysed by bacterioferritin: bfr (I3J27_20795), bfr (I3J27_28890).
* Cob(I)alamin => Cobamide coenzyme. ATP + Cob(I)alamin <=> Triphosphate + Cobamide coenzyme (R01492, EC 2.5.1.17). Catalysed by cob(I)alamin adenosyltransferase: cobO.
* Cobinamide => Adenosyl cobinamide. ATP + Cobinamide <=> Triphosphate + Adenosyl cobinamide (R07268, EC 2.5.1.17). Catalysed by cob(I)alamin adenosyltransferase: cobO.

## Modules complete in this genome
* Cobalamin biosynthesis, cobyrinate a,c-diamide => cobalamin (M00122)
